# Glycine, serine and threonine metabolism - Rhizobium favelukesii
KEGG pathway rhl00260
Organism: Rhizobium favelukesii (Prokaryotes > Bacteria > Alphaproteobacteria > Rhizobium)
Projected from a reference pathway through KEGG orthologs, so not all of it need apply to this organism.
Class: Metabolism > Amino acid metabolism

[Threonine biosynthesis, aspartate => homoserine => threonine (module M00018, complete in this genome)]
(1) L-Aspartate => 4-Phospho-L-aspartate. ATP + L-Aspartate <=> ADP + 4-Phospho-L-aspartate (R00480, EC 2.7.2.4). Catalysed by aspartate kinase: lysC (LPU83_3768).
(2) 4-Phospho-L-aspartate => L-Aspartate 4-semialdehyde. L-Aspartate 4-semialdehyde + Orthophosphate + NADP+ <=> 4-Phospho-L-aspartate + NADPH + H+ (R02291, EC 1.2.1.11). Catalysed by aspartate-semialdehyde dehydrogenase: asd (LPU83_4181).
(3) L-Aspartate 4-semialdehyde <=> L-Homoserine. L-Homoserine + NAD+ <=> L-Aspartate 4-semialdehyde + NADH + H+ (R01773, EC 1.1.1.3). Catalysed by homoserine dehydrogenase: thrA (LPU83_1934). Alternatively: L-Homoserine + NADP+ <=> L-Aspartate 4-semialdehyde + NADPH + H+ (R01775, EC 1.1.1.3). Catalysed by homoserine dehydrogenase: thrA.
(4) L-Homoserine => O-Phospho-L-homoserine. ATP + L-Homoserine <=> ADP + O-Phospho-L-homoserine (R01771, EC 2.7.1.39). Catalysed by homoserine kinase type II: thrB (LPU83_1060).
(5) O-Phospho-L-homoserine => L-Threonine. O-Phospho-L-homoserine + H2O <=> L-Threonine + Orthophosphate (R01466, EC 4.2.3.1). Catalysed by threonine synthase: thrC (LPU83_1076).

[Betaine degradation, bacteria, betaine => pyruvate (module M00975, complete in this genome)]
(1) Betaine => N,N-Dimethylglycine. Betaine + NADH + H+ + Oxygen <=> N,N-Dimethylglycine + NAD+ + Formaldehyde + H2O (R13016, EC 1.14.13.251). Catalysed by glycine betaine monooxygenase A: CMO (LPU83_1014), LPU83_pLPU83d1309; glycine betaine monooxygenase B: LPU83_pLPU83d1308.
(2) N,N-Dimethylglycine => Sarcosine. N,N-Dimethylglycine + Tetrahydrofolate + Electron-transferring flavoprotein <=> Sarcosine + 5,10-Methylenetetrahydrofolate + Reduced electron-transferring flavoprotein (R01565, EC 1.5.8.4). Catalysed by dimethylglycine dehydrogenase: LPU83_2074.
(3) Sarcosine => Glycine. Sarcosine + H2O + Oxygen <=> Glycine + Formaldehyde + Hydrogen peroxide (R00610, EC 1.5.3.1). Catalysed by sarcosine oxidase: LPU83_pLPU83d1497; sarcosine oxidase, subunit alpha: soxA (LPU83_3601); sarcosine oxidase, subunit beta: soxB (LPU83_3603); sarcosine oxidase, subunit delta: soxD (LPU83_3602); sarcosine oxidase, subunit gamma: soxG (LPU83_3600). Alternatively: Sarcosine + Tetrahydrofolate + Oxygen <=> Glycine + 5,10-Methylenetetrahydrofolate + Hydrogen peroxide (R12967, EC 1.5.3.24). Catalysed by sarcosine oxidase, subunit alpha: soxA; sarcosine oxidase, subunit beta: soxB; sarcosine oxidase, subunit delta: soxD; sarcosine oxidase, subunit gamma: soxG.
(4) Glycine <=> L-Serine. 5,10-Methylenetetrahydrofolate + Glycine + H2O <=> Tetrahydrofolate + L-Serine (R00945, EC 2.1.2.1). Catalysed by glycine hydroxymethyltransferase: glyA (LPU83_1465).
(5) L-Serine => Pyruvate. L-Serine <=> Pyruvate + Ammonia (R00220, EC 4.3.1.17, 4.3.1.19). Catalysed by L-serine dehydratase: sdaA1 (LPU83_2101), sdaA3 (LPU83_2384); threonine dehydratase: ilvA1 (LPU83_1819), ilvA3 (LPU83_3508), LPU83_pLPU83d1322; L-serine/L-threonine ammonia-lyase: LPU83_4106.

[Ectoine degradation, ectoine => aspartate (module M00919, complete in this genome)]
(1) Ectoine => N(alpha)-Acetyl-L-2,4-diaminobutyrate. Ectoine + H2O <=> N(alpha)-Acetyl-L-2,4-diaminobutyrate (R09800, EC 3.5.4.44). Catalysed by ectoine hydrolase: LPU83_pLPU83d1324.
(2) N(alpha)-Acetyl-L-2,4-diaminobutyrate => L-2,4-Diaminobutanoate. N(alpha)-Acetyl-L-2,4-diaminobutyrate + H2O <=> L-2,4-Diaminobutanoate + Acetate (R09801, EC 3.5.1.125). Catalysed by N2-acetyl-L-2,4-diaminobutanoate deacetylase: eutE (LPU83_pLPU83d1325).
(3) L-2,4-Diaminobutanoate => L-Aspartate 4-semialdehyde. L-Glutamate + L-Aspartate 4-semialdehyde <=> 2-Oxoglutarate + L-2,4-Diaminobutanoate (R06977, EC 2.6.1.76). Catalysed by L-2,4-diaminobutyrate transaminase: LPU83_pLPU83d1313.
(4) L-Aspartate 4-semialdehyde => L-Aspartate. L-Aspartate 4-semialdehyde + NAD+ + H2O <=> L-Aspartate + NADH + H+ (R09805, EC 1.2.1.-). Catalysed by aspartate-semialdehyde dehydrogenase: gabD3 (LPU83_pLPU83d1314).

[Serine biosynthesis, glycerate-3P => serine (module M00020, complete in this genome)]
(1) 3-Phospho-D-glycerate <=> 3-Phosphonooxypyruvate. 3-Phospho-D-glycerate + NAD+ <=> 3-Phosphonooxypyruvate + NADH + H+ (R01513, EC 1.1.1.95). Catalysed by D-3-phosphoglycerate dehydrogenase / 2-oxoglutarate reductase: serA (LPU83_3420), LPU83_4020.
(2) 3-Phosphonooxypyruvate <=> O-Phospho-L-serine. O-Phospho-L-serine + 2-Oxoglutarate <=> 3-Phosphonooxypyruvate + L-Glutamate (R04173, EC 2.6.1.52). Catalysed by phosphoserine aminotransferase: serC (LPU83_3421).
(3) O-Phospho-L-serine => L-Serine. O-Phospho-L-serine + H2O <=> L-Serine + Orthophosphate (R00582, EC 3.1.3.3). Catalysed by phosphoserine phosphatase: LPU83_2676.

[Betaine biosynthesis, choline => betaine (module M00555, complete in this genome)]
(1) Choline => Betaine aldehyde. Choline + Acceptor <=> Betaine aldehyde + Reduced acceptor (R01025, EC 1.1.99.1). Catalysed by choline dehydrogenase: betA (LPU83_1115).
(2) Betaine aldehyde => Betaine. Betaine aldehyde + NAD+ + H2O <=> Betaine + NADH + 2 H+ (R02565, EC 1.2.1.8). Catalysed by betaine-aldehyde dehydrogenase: betB (LPU83_1116). Alternatively: Betaine aldehyde + NADP+ + H2O <=> Betaine + NADPH + 2 H+ (R02566, EC 1.2.1.8). Catalysed by betaine-aldehyde dehydrogenase: betB.

[Glycine cleavage system (module M00621, complete in this genome)]
(1) Glycine + Lipoylprotein <=> [Protein]-S8-aminomethyldihydrolipoyllysine + CO2 (R03425, EC 1.4.4.2). Catalysed by glycine cleavage system P protein (glycine dehydrogenase): gcvP (LPU83_2346).
(2) [Protein]-S8-aminomethyldihydrolipoyllysine + Tetrahydrofolate <=> Dihydrolipoylprotein + 5,10-Methylenetetrahydrofolate + Ammonia (R04125, EC 2.1.2.10). Catalysed by glycine cleavage system T protein (aminomethyltransferase): gcvT3 (LPU83_2348), LPU83_pLPU83c0697, LPU83_pLPU83c0703.
(3) Dihydrolipoylprotein => Lipoylprotein. Dihydrolipoylprotein + NAD+ <=> Lipoylprotein + NADH + H+ (R03815, EC 1.8.1.4). Catalysed by dihydrolipoyl dehydrogenase: lpd (LPU83_2555), lpdA (LPU83_3911), lpdV (LPU83_pLPU83d0278).
(4) From the substrate of step 2: Glycine + Tetrahydrofolate => Ammonia + 5,10-Methylenetetrahydrofolate. Glycine + Tetrahydrofolate + NAD+ <=> 5,10-Methylenetetrahydrofolate + Ammonia + CO2 + NADH + H+ (R01221, EC 1.4.1.27). Catalysed by glycine cleavage system P protein (glycine dehydrogenase): gcvP; dihydrolipoyl dehydrogenase: lpd, lpdA, lpdV; glycine cleavage system T protein (aminomethyltransferase): gcvT3, LPU83_pLPU83c0697, LPU83_pLPU83c0703; glycine cleavage system H protein: gcvH (LPU83_2347).

[Further reactions]
5-Hydroxyectoine <=> (2S,3S)-2-Acetamido-3-hydroxy-4-aminobutyrate. 5-Hydroxyectoine + H2O <=> (2S,3S)-2-Acetamido-3-hydroxy-4-aminobutyrate (R13638, EC 3.5.4.44). Catalysed by ectoine hydrolase: LPU83_pLPU83d1324.
(2S,3S)-2-Acetamido-3-hydroxy-4-aminobutyrate => 4-Amino-L-allothreonine. (2S,3S)-2-Acetamido-3-hydroxy-4-aminobutyrate + H2O <=> 4-Amino-L-allothreonine + Acetate (R13639, EC 3.5.1.125). Catalysed by N2-acetyl-L-2,4-diaminobutanoate deacetylase: eutE.
L-Threonine <=> Glycine. L-Threonine <=> Glycine + Acetaldehyde (R00751, EC 4.1.2.48). Catalysed by threonine aldolase: ltaE (LPU83_3560).
Glycine <=> L-2-Amino-3-oxobutanoic acid. Acetyl-CoA + Glycine <=> CoA + L-2-Amino-3-oxobutanoic acid (R00371, EC 2.3.1.29). Catalysed by glycine C-acetyltransferase: kbl (LPU83_2854).
Aminoacetone => Methylglyoxal. Aminoacetone + H2O + Oxygen <=> Methylglyoxal + Ammonia + Hydrogen peroxide (R02529, EC 1.4.3.4). Catalysed by monoamine oxidase: LPU83_pLPU83c0448.
Glycine => 5-Aminolevulinate. Succinyl-CoA + Glycine <=> 5-Aminolevulinate + CoA + CO2 (R00830, EC 2.3.1.37). Catalysed by 5-aminolevulinate synthase: hemA (LPU83_3877).
Glycine <=> L-Allothreonine. L-Allothreonine <=> Glycine + Acetaldehyde (R06171, EC 4.1.2.48). Catalysed by threonine aldolase: ltaE.
L-Threonine => 2-Oxobutanoate. L-Threonine <=> 2-Oxobutanoate + Ammonia (R00996, EC 4.3.1.19). Catalysed by threonine dehydratase: ilvA1, ilvA3, LPU83_pLPU83d1322; L-serine/L-threonine ammonia-lyase: LPU83_4106.
L-Threonine => L-2-Amino-3-oxobutanoic acid. L-Threonine + NAD+ <=> L-2-Amino-3-oxobutanoic acid + NADH + H+ (R01465, EC 1.1.1.103). Catalysed by threonine 3-dehydrogenase: tdh (LPU83_2853).
L-Serine => Phosphatidylserine. CDP-diacylglycerol + L-Serine <=> CMP + Phosphatidylserine (R01800, EC 2.7.8.8). Catalysed by CDP-diacylglycerol---serine O-phosphatidyltransferase: pssA (LPU83_1365).
L-Serine => L-Tryptophan. L-Serine + Indoleglycerol phosphate <=> L-Tryptophan + D-Glyceraldehyde 3-phosphate + H2O (R02722, EC 4.2.1.20). Catalysed by tryptophan synthase alpha chain: trpA (LPU83_0022); tryptophan synthase beta chain: trpB (LPU83_0021).
D-Glycerate <=> Hydroxypyruvate. D-Glycerate + NAD+ <=> Hydroxypyruvate + NADH + H+ (R01388, EC 1.1.1.81). Catalysed by glyoxylate/hydroxypyruvate reductase: LPU83_0252, LPU83_pLPU83d0743.
D-Glycerate <=> Hydroxypyruvate. D-Glycerate + NADP+ <=> Hydroxypyruvate + NADPH + H+ (R01392, EC 1.1.1.79, 1.1.1.81). Catalysed by glyoxylate/hydroxypyruvate reductase: LPU83_0252, LPU83_pLPU83d0743.
D-Glycerate => 2-Phospho-D-glycerate. D-Glycerate + ATP <=> 2-Phospho-D-glycerate + ADP (R08572, EC 2.7.1.165). Catalysed by glycerate 2-kinase: ttuD (LPU83_2049).
2-Phospho-D-glycerate <=> 3-Phospho-D-glycerate (R01518, EC 5.4.2.11). Catalysed by 2,3-bisphosphoglycerate-dependent phosphoglycerate mutase: gpmA (LPU83_0262), LPU83_pLPU83d1852.

[Modules complete in this genome]
Serine biosynthesis, glycerate-3P => serine (M00020)
Threonine biosynthesis, aspartate => homoserine => threonine (M00018)
Betaine biosynthesis, choline => betaine (M00555)
Glycine cleavage system (M00621)
Betaine degradation, bacteria, betaine => pyruvate (M00975)
Ectoine degradation, ectoine => aspartate (M00919)
